AMP biosynthesis via salvage pathway in Rhodotorula toruloides NP11

Class: Purine metabolism. Proteins placed by automatic annotation (unreviewed entries).

Sub-pathway: AMP from adenine
Step 1 of 1: adenine phosphoribosyltransferase (EC 2.4.2.7). Genes: RHTO_05149 (M7WFK5)
  AMP + diphosphate = 5-phospho-alpha-D-ribose 1-diphosphate + adenine [RHEA:16609]

Sub-pathway: AMP from adenosine
Step 1 of 1: adenosine kinase (EC 2.7.1.20). Genes: RHTO_05920 (M7XEG0)
  adenosine + ATP = AMP + ADP + H(+) [RHEA:20824]
